L-isoleucine biosynthesis in Caulochytrium protostelioides

Class: Amino-acid biosynthesis. Proteins placed by automatic annotation (unreviewed entries).

Sub-pathway: 2-oxobutanoate from L-threonine
Step 1 of 1: threonine ammonia-lyase (EC 4.3.1.19). Genes: CXG81DRAFT_14733 (A0A4P9X2A3)
  L-threonine = 2-oxobutanoate + NH4(+) [RHEA:22108]

Sub-pathway: L-isoleucine from 2-oxobutanoate
Step 1 of 4: acetolactate synthase (EC 2.2.1.6). Genes: CXG81DRAFT_29727 (A0A4P9X8G8)
  2 pyruvate + H(+) = (2S)-2-acetolactate + CO2 [RHEA:25249]
Step 3 of 4: dihydroxy-acid dehydratase (EC 4.2.1.9). Genes: CXG81DRAFT_13607 (A0A4P9X4V4)
  (2R,3R)-2,3-dihydroxy-3-methylpentanoate = (S)-3-methyl-2-oxopentanoate + H2O [RHEA:27694]
  (2R)-2,3-dihydroxy-3-methylbutanoate = 3-methyl-2-oxobutanoate + H2O [RHEA:24809]

Not placed at a step:
Other members. Genes: CXG81DRAFT_29196 (A0A4P9XDW0), CXG81DRAFT_7735 (A0A4P9XDX4)
